One subsystem of EMBL GEMs Palleronia marisminoris CECT 7066, a genome-scale metabolic model of Palleronia marisminoris CECT 7066: 17 reactions and 14 genes.
The model file names no subsystems; reactions are grouped by the subsystem or pathway that their identifiers have in BiGG, VMH, KEGG or MetaCyc, so a group may be only a fragment of its pathway.

- S-Adenosyl-L-homocysteine + H2O <=> Adenosine + L-Homocysteine in the cytosol. Adenosylhomocysteinase (EC 3.3.1.1), encoded by WP_085854328.1.
- 5-Methyltetrahydrofolate + L-Homocysteine => H+ + L-Methionine + 5,6,7,8-Tetrahydrofolate in the cytosol. Methionine synthase (EC 2.1.1.13), encoded by WP_085852259.1.
- ATP + H2O + L-Methionine => S-Adenosyl-L-methionine + Phosphate + Diphosphate in the cytosol. Methionine adenosyltransferase (EC 2.5.1.6), encoded by WP_085853233.1.
- H2O + L-Methionine => 2-Oxobutanoate + Ammonium + Methanethiol in the cytosol. Methionine g lyase (EC 4.4.1.11), encoded by WP_085852189.1.
- Hydrogen peroxide + L-Methionine => H2O + L-Methionine Sulfoxide in the cytosol. Methionine oxidation (spontaneous), spontaneous (no gene).
- L-Methionine Sulfoxide + Reduced thioredoxin => H2O + L-Methionine + Oxidized thioredoxin in the cytosol. L-methionine-S-oxide reductase (EC 1.8.4.14), encoded by (WP_085853930.1 and WP_085853943.1) or (WP_085853930.1 and WP_085854341.1).
- Hydrogen peroxide + L-Methionine => H2O + L-methionine-R-sulfoxide in the cytosol. Methionine oxidation 2 (spontaneous), spontaneous (no gene).
- L-methionine-R-sulfoxide + Reduced thioredoxin => H2O + L-Methionine + Oxidized thioredoxin in the cytosol. L-methionine-R-sulfoxide reductase (EC 1.8.4.14), encoded by WP_085852824.1 or (WP_085853943.1 and WP_085855133.1) or (WP_085854341.1 and WP_085855133.1).
- Acetyl-CoA + L-Homoserine <=> CoA + O Acetyl L homoserine in the cytosol. Homoserine O trans acetylase (EC 2.3.1.31), encoded by WP_085852700.1 or WP_085852759.1.
- Hydrogen sulfide + O Acetyl L homoserine => Acetate + H+ + L-Homocysteine in the cytosol. O acetylhomoserine  thiol  lyase (EC 2.5.1.49), encoded by WP_085852700.1 or WP_085853190.1.
- L-Cysteine + O Acetyl L homoserine => Acetate + L-Cystathionine + H+ in the cytosol. Metb1 (EC 2.5.1.48), encoded by WP_085853190.1.
- L-Cystathionine + H2O => 2-Oxobutanoate + L-Cysteine + Ammonium in the cytosol. Cystathionine g lyase (EC 4.4.1.1), encoded by WP_085853190.1.
- L-Cysteine + O-Succinyl-L-homoserine => L-Cystathionine + H+ + Succinate in the cytosol. O-succinylhomoserine lyase (L-cysteine) (EC 2.5.1.48), encoded by WP_085852700.1 or WP_085853190.1.
- L-Cystathionine + H2O => L-Homocysteine + Ammonium + Pyruvate in the cytosol. Cystathionine b-lyase (EC 4.4.1.8), encoded by WP_085852189.1 or WP_085852700.1 or WP_085854489.1 or WP_085855587.1.
- L-Homoserine + Succinyl-CoA => CoA + O-Succinyl-L-homoserine in the cytosol. Homoserine O-succinyltransferase (EC 2.3.1.46), encoded by WP_085852759.1.
- Hydrogen sulfide + O-Succinyl-L-homoserine => H+ + L-Homocysteine + Succinate in the cytosol. O-succinylhomoserine lyase (H2S) (EC 2.5.1.48), encoded by WP_085852700.1 or WP_085853190.1.
- H2O + O-Succinyl-L-homoserine => 2-Oxobutanoate + H+ + Ammonium + Succinate in the cytosol. O succinylhomoserine lyase  elimination   reversible (EC 4.2.99.9), encoded by WP_085853190.1.

Genes: WP_085854328.1, WP_085852700.1, WP_085853190.1, WP_085852189.1, WP_085854489.1, WP_085855587.1, WP_085852759.1, WP_085853233.1, WP_085852259.1, WP_085853930.1, WP_085853943.1, WP_085854341.1, WP_085852824.1, WP_085855133.1

Subsystem: Methionine Metabolism